LPS core biosynthesis in Pandoraea bronchicola

Class: Bacterial outer membrane biogenesis. Proteins placed by automatic annotation (unreviewed entries).

Member: lipid IVA 3-deoxy-D-manno-octulosonic acid transferase (EC 2.4.99.12). Genes: PBR20603_03411 (A0A5E5BYM9)
  lipid IVA (E. coli) + CMP-3-deoxy-beta-D-manno-octulosonate = alpha-Kdo-(2->6)-lipid IVA (E. coli) + CMP + H(+) [RHEA:28066]
